# Hnrnph2
Organism: Mus musculus (translated from human by orthology)
Evidence: text mining, prediction, high-throughput screens or automatic expansion of pathway diagrams; not curated as such by hand
Identifier: P70333
Protein name: Heterogeneous nuclear ribonucleoprotein H2

Text-mined or predicted regulation:
1. Gsk3b (Glycogen synthase kinase-3 beta) acts on Hnrnph2 [NetworKIN; PMID 17570479]
2. Mapk8 acts on Hnrnph2 [NetworKIN; PMID 17570479]
3. Transcription factors without a cited paper, each regulates transcription of Hnrnph2: Nfe2, Usf1, Usf2 [ENCODE-proximal]
4. Phosphorylation at Ser104 by Gsk3b [KEA; PMID 17570479]; Mapk8 [KEA; PMID 17570479]